Siroheme biosynthesis in Eremothecium cymbalariae DBVPG#7215

Class: Porphyrin-containing compound metabolism. Proteins placed by automatic annotation (unreviewed entries).

Other members. Genes: Ecym_3081 (G8JR24)
